Organism: Tetragenococcus halophilus subsp. halophilus. Proteins placed by automatic annotation (unreviewed entries).

Sub-pathway: (S)-lactate from pyruvate
Step 1 of 1: L-lactate dehydrogenase (EC 1.1.1.27). Genes: ldh (TEHN7118_0768, A0A2H6DHP3)
  (S)-lactate + NAD(+) = pyruvate + NADH + H(+) [RHEA:23444]

Pathway: pyruvate fermentation to lactate (fermentation) in Tetragenococcus halophilus subsp. halophilus.
